Organism: Micromonas commoda
Source: MapMan bin assignment (PLAZA 5.0)

O-acetyltransferase (3):
MCO02G080, MCO05G462, MCO15G451

MapMan bin: Amino acid metabolism > biosynthesis > serine family > cysteine
Identifier: 4.1.4.2
Parent bin: Amino acid metabolism > biosynthesis > serine family
Child terms with annotated genes: Amino acid metabolism > biosynthesis > serine family > cysteine > serine O-acetyltransferase (SAT) (3)
